One subsystem of Path2Models BMID000000141588, a genome-scale metabolic model of Meyerozyma guilliermondii (strain ATCC 6260 / CBS 566 / DSM 6381 / JCM 1539 / NBRC 10279 / NRRL Y-324): 9 reactions and 6 genes.
The model assigns no subsystems; reactions are grouped by the KEGG pathway of their KEGG reaction, so a group may be only a fragment of its pathway. Arrows are two-way because the pipeline did not curate directions.

reaction | equation | compartment | EC | gene rule | PMID
R04360 | H(+) + NADPH + O-alkylglycerone phosphate ⇌ NADP(+) + 1-alkyl-sn-glycerol 3-phosphate | intracellular | 1.1.1.101 | PGUG_03457 | -
1-Alkyl-2-acetyl-sn-glycero-3-phosphocholine acetohydrolase | H(+) + 1-alkyl-sn-glycero-3-phosphocholine + acetate ⇌ 1-alkyl-2-acetyl-sn-glycero-3-phosphocholine + H2O | intracellular | 3.1.1.47 | PGUG_03576 or LPT1 [PGUG_00429] | -
Acetyl-CoA:1-alkyl-sn-glycero-3-phosphocholine 2-O-acetyltransferase | 1-alkyl-sn-glycero-3-phosphocholine + acetyl-CoA(4-) ⇌ CoA + 1-alkyl-2-acetyl-sn-glycero-3-phosphocholine | intracellular | 2.3.1.67 | LPT1 [PGUG_00429] or PGUG_03576 | -
Plasmanylcholine 2-acylhydrolase | 1-alkyl-sn-glycero-3-phosphocholine + fatty acid anion ⇌ 2-acyl-1-alkyl-sn-glycero-3-phosphocholine + H2O | intracellular | 3.1.1.4 | PGUG_02614 | -
Acyl-CoA:1-alkyl-sn-glycero-3-phosphocholine O-acyltransferase | 1-alkyl-sn-glycero-3-phosphocholine + acyl-CoA ⇌ CoA + 2-acyl-1-alkyl-sn-glycero-3-phosphocholine | intracellular | 2.3.1.23, 2.3.1.63 | PGUG_02614 | -
1-Alkyl-2-acyl-sn-glycero-3-phosphate phosphohydrolase | H2O + 2-Acyl-1-alkyl-sn-glycero-3-phosphate ⇌ 2 H(+) + phosphate + 1-alkyl-2-acyl-sn-glycerol | intracellular | 3.1.3.4 | SMP2 [PGUG_04971] | -
Plasmenylethanolamine 2-acylhydrolase | 1-(alk-1-enyl)-sn-glycero-3-phosphoethanolamine + fatty acid anion ⇌ 1-(alk-1-enyl)-2-acyl-sn-glycero-3-phosphoethanolamine + H2O | intracellular | 3.1.1.4 | PGUG_02614 | -
R07385 | H(+) + 1-(alk-1-enyl)-2-acyl-sn-glycero-3-phosphoethanolamine + H2O ⇌ ethanolamine + 2-Acyl-1-(1-alkenyl)-sn-glycero-3-phosphate | intracellular | 3.1.4.4 | PLD1 [PGUG_05838] | -
Acyl-CoA:1-alkenylglycerophosphoethanolamine O-acyltransferase | CoA + 1-(alk-1-enyl)-2-acyl-sn-glycero-3-phosphoethanolamine ⇌ acyl-CoA + 1-(alk-1-enyl)-sn-glycero-3-phosphoethanolamine | intracellular | 2.3.1.121 | PGUG_02614 | -

Subsystem: Ether lipid metabolism